Organism: Mycolicibacterium rhodesiae NBB3. Proteins placed by automatic annotation (unreviewed entries).

Member: tRNA-guanosine(34) preQ1 transglycosylase (EC 2.4.2.29). Genes: tgt (MycrhN_2021, G8RPR1)
  7-aminomethyl-7-carbaguanine + guanosine(34) in tRNA = 7-aminomethyl-7-carbaguanosine(34) in tRNA + guanine [RHEA:24104]

Pathway: tRNA-queuosine biosynthesis (trna modification) in Mycolicibacterium rhodesiae NBB3.
